Vesicle trafficking > post-Golgi trafficking > vesicle tethering > TRAPP-III-complex-specific components > component TRAPPC11
Medicago truncatula, MapMan bin assignment (PLAZA 5.0)

Identifier: 22.3.4.7.2
Parent bin: Vesicle trafficking > post-Golgi trafficking > vesicle tethering > TRAPP-III-complex-specific components

Genes assigned to this bin (1):
- Medtr8g072710
